Protoporphyrin-IX biosynthesis in Leucosporidium creatinivorum

Class: Porphyrin-containing compound metabolism. Proteins placed by automatic annotation (unreviewed entries).

Sub-pathway: 5-aminolevulinate from glycine
Step 1 of 1: 5-aminolevulinate synthase (EC 2.3.1.37). Genes: BCR35DRAFT_305238 (A0A1Y2F307)
  succinyl-CoA + glycine + H(+) = 5-aminolevulinate + CO2 + CoA [RHEA:12921]

Sub-pathway: coproporphyrinogen-III from 5-aminolevulinate
Step 1 of 4: porphobilinogen synthase (EC 4.2.1.24). Genes: BCR35DRAFT_296363 (A0A1Y2D974)
  2 5-aminolevulinate = porphobilinogen + 2 H2O + H(+) [RHEA:24064]
Step 2 of 4: hydroxymethylbilane synthase (EC 2.5.1.61). Genes: BCR35DRAFT_296667 (A0A1Y2D5W6), BCR35DRAFT_292711 (A0A1Y2EXW1)
  4 porphobilinogen + H2O = hydroxymethylbilane + 4 NH4(+) [RHEA:13185]
Step 4 of 4: uroporphyrinogen decarboxylase (EC 4.1.1.37). Genes: BCR35DRAFT_349292 (A0A1Y2G3U6)
  uroporphyrinogen III + 4 H(+) = coproporphyrinogen III + 4 CO2 [RHEA:19865]
  uroporphyrinogen I + 4 H(+) = coproporphyrinogen I + 4 CO2 [RHEA:31239]

Sub-pathway: protoporphyrin-IX from protoporphyrinogen-IX
Step 1 of 1: protoporphyrinogen oxidase (EC 1.3.3.4). Genes: BCR35DRAFT_298315 (A0A1Y2G4E0)
  protoporphyrinogen IX + 3 O2 = protoporphyrin IX + 3 H2O2 [RHEA:25576]

Not placed at a step:
Other members. Genes: BCR35DRAFT_354242 (A0A1Y2EMV7), BCR35DRAFT_298751 (A0A1Y2G2E5)
